L-arginine biosynthesis in Porphyromonas gulae

Class: Amino-acid biosynthesis. Proteins placed by automatic annotation (unreviewed entries).

Sub-pathway: carbamoyl phosphate from bicarbonate
Step 1 of 1: carbamoyl-phosphate synthase (glutamine-hydrolyzing) (EC 6.3.5.5). Genes: carA (HR15_06250, A0A0A2FGX3)
  hydrogencarbonate + L-glutamine + 2 ATP + H2O = carbamoyl phosphate + L-glutamate + 2 ADP + phosphate + 2 H(+) [RHEA:18633]
  L-glutamine + H2O = L-glutamate + NH4(+) [RHEA:15889]

Not placed at a step:
Other members. Genes: argR (HR15_00955, A0A0A2GJ46)
